Tetrahydrofolate biosynthesis in Cristinia sonorae

Class: Cofactor biosynthesis. Proteins placed by automatic annotation (unreviewed entries).

Sub-pathway: 4-aminobenzoate from chorismate
Step 1 of 2: aminodeoxychorismate synthase (EC 2.6.1.85). Genes: BXZ70DRAFT_790527 (A0A8K0URA1)
  chorismate + L-glutamine = 4-amino-4-deoxychorismate + L-glutamate [RHEA:11672]

Sub-pathway: 7,8-dihydrofolate from 2-amino-4-hydroxy-6-hydroxymethyl-7,8-dihydropteridine diphosphate and 4-aminobenzoate
Step 1 of 2: dihydropteroate synthase (EC 2.5.1.15); 2-amino-4-hydroxy-6-hydroxymethyldihydropteridine diphosphokinase (EC 2.7.6.3). Genes: BXZ70DRAFT_1006812 (A0A8K0UTF6)
  (7,8-dihydropterin-6-yl)methyl diphosphate + 4-aminobenzoate = 7,8-dihydropteroate + diphosphate [RHEA:19949]
  6-hydroxymethyl-7,8-dihydropterin + ATP = (7,8-dihydropterin-6-yl)methyl diphosphate + AMP + H(+) [RHEA:11412]

Not placed at a step:
Other members. Genes: BXZ70DRAFT_938344 (A0A8K0XQJ4)
